Solute transport > carrier-mediated transport > CDF superfamily > CaCA family > magnesium cation:proton antiporter (MHX)
Saccharum spontaneum, MapMan bin assignment (PLAZA 5.0)

Identifier: 24.2.9.1.3
Parent bin: Solute transport > carrier-mediated transport > CDF superfamily > CaCA family

Genes assigned to this bin (4):
Sspon.06G0018210-1A, Sspon.06G0018210-2B, Sspon.06G0018210-3D, Sspon.06G0035660-1D
